MapMan bin: Chromatin organisation > post-translational histone modification > histone deacetylation > HD1 histone deacetylase family > class-I histone deacetylase activities > histone deacetylase (HDA8)
Species: Oropetium thomaeum
Database: MapMan bin assignment (PLAZA 5.0)
Identifier: 12.3.2.1.1.3
Parent bin: Chromatin organisation > post-translational histone modification > histone deacetylation > HD1 histone deacetylase family > class-I histone deacetylase activities

Genes assigned to this bin (6):
Ot_Chr1_gn31274, Ot_Chr2_g17561, Ot_Chr3_g19548, Ot_Chr5_g04973, Ot_Chr6_gn36745, Ot_Chr9_g25972
